Pathway: Glycine, serine and threonine metabolism - Luteibacter flocculans
KEGG pathway lfl00260
Organism: Luteibacter flocculans (Prokaryotes > Bacteria > other Gammaproteobacteria > Luteibacter)
Projected from a reference pathway through KEGG orthologs, so not all of it need apply to this organism.
Class: Metabolism > Amino acid metabolism

## Threonine biosynthesis, aspartate => homoserine => threonine (module M00018, complete in this genome)
Step 1: L-Aspartate => 4-Phospho-L-aspartate. ATP + L-Aspartate <=> ADP + 4-Phospho-L-aspartate (R00480, EC 2.7.2.4). Catalysed by bifunctional diaminopimelate decarboxylase / aspartate kinase: IM816_03470.
Step 2: 4-Phospho-L-aspartate => L-Aspartate 4-semialdehyde. L-Aspartate 4-semialdehyde + Orthophosphate + NADP+ <=> 4-Phospho-L-aspartate + NADPH + H+ (R02291, EC 1.2.1.11). Catalysed by aspartate-semialdehyde dehydrogenase: IM816_06725.
Step 3: L-Aspartate 4-semialdehyde <=> L-Homoserine. L-Homoserine + NAD+ <=> L-Aspartate 4-semialdehyde + NADH + H+ (R01773, EC 1.1.1.3). Catalysed by homoserine dehydrogenase: IM816_01190, IM816_13955. Alternatively: L-Homoserine + NADP+ <=> L-Aspartate 4-semialdehyde + NADPH + H+ (R01775, EC 1.1.1.3). Catalysed by homoserine dehydrogenase: IM816_01190, IM816_13955.
Step 4: L-Homoserine => O-Phospho-L-homoserine. ATP + L-Homoserine <=> ADP + O-Phospho-L-homoserine (R01771, EC 2.7.1.39). Catalysed by homoserine kinase: IM816_01185.
Step 5: O-Phospho-L-homoserine => L-Threonine. O-Phospho-L-homoserine + H2O <=> L-Threonine + Orthophosphate (R01466, EC 4.2.3.1). Catalysed by threonine synthase: thrC (IM816_01180).

## Glycine cleavage system (module M00621, complete in this genome)
Step 1: Glycine + Lipoylprotein <=> [Protein]-S8-aminomethyldihydrolipoyllysine + CO2 (R03425, EC 1.4.4.2). Catalysed by glycine cleavage system P protein (glycine dehydrogenase): gcvP (IM816_06450).
Step 2: [Protein]-S8-aminomethyldihydrolipoyllysine + Tetrahydrofolate <=> Dihydrolipoylprotein + 5,10-Methylenetetrahydrofolate + Ammonia (R04125, EC 2.1.2.10). Catalysed by glycine cleavage system T protein (aminomethyltransferase): gcvT (IM816_14375).
Step 3: Dihydrolipoylprotein => Lipoylprotein. Dihydrolipoylprotein + NAD+ <=> Lipoylprotein + NADH + H+ (R03815, EC 1.8.1.4). Catalysed by dihydrolipoyl dehydrogenase: lpdA (IM816_02365), lpdA (IM816_10800).
Step 4: From the substrate of step 2: Glycine + Tetrahydrofolate => Ammonia + 5,10-Methylenetetrahydrofolate. Glycine + Tetrahydrofolate + NAD+ <=> 5,10-Methylenetetrahydrofolate + Ammonia + CO2 + NADH + H+ (R01221, EC 1.4.1.27). Catalysed by glycine cleavage system P protein (glycine dehydrogenase): gcvP; dihydrolipoyl dehydrogenase: lpdA; glycine cleavage system T protein (aminomethyltransferase): gcvT; glycine cleavage system H protein: gcvH (IM816_14365).

## Cysteine biosynthesis, homocysteine + serine => cysteine (module M00338, complete in this genome)
Step 1: L-Serine + L-Homocysteine => L-Cystathionine. L-Serine + L-Homocysteine <=> L-Cystathionine + H2O (R01290, EC 4.2.1.22). Catalysed by cystathionine beta-synthase: IM816_14550.
Step 2: L-Cystathionine <=> L-Cysteine. L-Cystathionine + H2O <=> L-Cysteine + Ammonia + 2-Oxobutanoate (R01001, EC 4.4.1.1). Catalysed by cystathionine gamma-lyase: IM816_14495.

## Serine biosynthesis, glycerate-3P => serine (module M00020, partly present)
Step 1: 3-Phospho-D-glycerate <=> 3-Phosphonooxypyruvate. 3-Phospho-D-glycerate + NAD+ <=> 3-Phosphonooxypyruvate + NADH + H+ (R01513, EC 1.1.1.95). Catalysed by D-3-phosphoglycerate dehydrogenase / 2-oxoglutarate reductase: serA (IM816_05045).
Step 2: 3-Phosphonooxypyruvate <=> O-Phospho-L-serine. O-Phospho-L-serine + 2-Oxoglutarate <=> 3-Phosphonooxypyruvate + L-Glutamate (R04173, EC 2.6.1.52). Catalysed by phosphoserine aminotransferase: serC (IM816_05580).
Step 3: O-Phospho-L-serine => L-Serine. Reaction R00582. No gene is listed for this step.

## Further reactions
  Glycine <=> L-Serine. 5,10-Methylenetetrahydrofolate + Glycine + H2O <=> Tetrahydrofolate + L-Serine (R00945, EC 2.1.2.1). Catalysed by glycine hydroxymethyltransferase: IM816_03330.
  L-Serine => Pyruvate. L-Serine <=> Pyruvate + Ammonia (R00220, EC 4.3.1.17, 4.3.1.19). Catalysed by L-serine dehydratase: IM816_13940; threonine dehydratase: IM816_01055.
  L-Threonine <=> Glycine. L-Threonine <=> Glycine + Acetaldehyde (R00751, EC 4.1.2.48). Catalysed by threonine aldolase: ltaE (IM816_01400).
  Glycine <=> L-2-Amino-3-oxobutanoic acid. Acetyl-CoA + Glycine <=> CoA + L-2-Amino-3-oxobutanoic acid (R00371, EC 2.3.1.29). Catalysed by glycine C-acetyltransferase: kbl (IM816_11085).
  Aminoacetone => Methylglyoxal. Aminoacetone + H2O + Oxygen <=> Methylglyoxal + Ammonia + Hydrogen peroxide (R02529, EC 1.4.3.4). Catalysed by monoamine oxidase: IM816_14105, IM816_15090.
  Glycine <=> L-Allothreonine. L-Allothreonine <=> Glycine + Acetaldehyde (R06171, EC 4.1.2.48). Catalysed by threonine aldolase: ltaE.
  L-Threonine => 2-Oxobutanoate. L-Threonine <=> 2-Oxobutanoate + Ammonia (R00996, EC 4.3.1.19). Catalysed by threonine dehydratase: IM816_01055.
  L-Threonine => L-2-Amino-3-oxobutanoic acid. L-Threonine + NAD+ <=> L-2-Amino-3-oxobutanoic acid + NADH + H+ (R01465, EC 1.1.1.103). Catalysed by threonine 3-dehydrogenase: tdh (IM816_11075).
  L-Serine => L-Cysteine. L-Serine + Hydrogen sulfide <=> L-Cysteine + H2O (R00891, EC 4.2.1.22). Catalysed by cystathionine beta-synthase: IM816_14550.
  L-Serine => Phosphatidylserine. CDP-diacylglycerol + L-Serine <=> CMP + Phosphatidylserine (R01800, EC 2.7.8.8). Catalysed by CDP-diacylglycerol---serine O-phosphatidyltransferase: pssA (IM816_12965).
  L-Serine => L-Tryptophan. L-Serine + Indoleglycerol phosphate <=> L-Tryptophan + D-Glyceraldehyde 3-phosphate + H2O (R02722, EC 4.2.1.20). Catalysed by tryptophan synthase alpha chain: IM816_06755; tryptophan synthase beta chain: trpB (IM816_06750).
  D-Glycerate <=> Hydroxypyruvate. D-Glycerate + NAD+ <=> Hydroxypyruvate + NADH + H+ (R01388, EC 1.1.1.81). Catalysed by glyoxylate/hydroxypyruvate/2-ketogluconate reductase: IM816_06720.
  D-Glycerate <=> Hydroxypyruvate. D-Glycerate + NADP+ <=> Hydroxypyruvate + NADPH + H+ (R01392, EC 1.1.1.79, 1.1.1.81). Catalysed by glyoxylate/hydroxypyruvate/2-ketogluconate reductase: IM816_06720.
  D-Glycerate => 3-Phospho-D-glycerate. ATP + D-Glycerate <=> ADP + 3-Phospho-D-glycerate (R01514, EC 2.7.1.31). Catalysed by D-glycerate 3-kinase: IM816_04610.
  2-Phospho-D-glycerate <=> 3-Phospho-D-glycerate (R01518, EC 5.4.2.11). Catalysed by 2,3-bisphosphoglycerate-dependent phosphoglycerate mutase: gpmA (IM816_17380).

## Modules complete in this genome
  Cysteine biosynthesis, homocysteine + serine => cysteine (M00338)
  Threonine biosynthesis, aspartate => homoserine => threonine (M00018)
  Glycine cleavage system (M00621)
